# TTC9
Organism: Homo sapiens
Evidence: text mining, prediction, high-throughput screens or automatic expansion of pathway diagrams; not curated as such by hand
Identifier: Q92623
Protein name: Tetratricopeptide repeat protein 9A

Text-mined or predicted regulation:
Transcription factors without a cited paper, each regulates transcription of TTC9: CEBPA, CTCF, ESR1, ETS1, FOXA1, GATA3, PRDM14, SPI1, TFAP2C [PAZAR, DoRothEA confidence D]; MEF2B [ReMap, DoRothEA confidence D]